Primary immunodeficiency - Mustela nigripes (black-footed ferret)
KEGG pathway mnp05340
Organism: Mustela nigripes (black-footed ferret) (Eukaryotes > Animals > Mammals > Carnivora)
Derived from the reference map by orthology, which does not show that the pathway is active here.
Class: Human Diseases > Immune disease

[Genes]
ADA (132021955): adenosine deaminase [K01488; EC 3.5.4.4]
CD40 (132021990): tumor necrosis factor receptor superfamily member 5 isoform X1 [K03160]
CD40LG (132007873): CD40 ligand [K03161]
132010014: LOW QUALITY PROTEIN: uracil-DNA glycosylase-like [K03648; EC 3.2.2.27]
UNG (132023831): uracil-DNA glycosylase [K03648; EC 3.2.2.27]
IL2RG (132007353): cytokine receptor common subunit gamma [K05070]
IL7R (132028244): interleukin-7 receptor subunit alpha isoform X1 [K05072]
TNFRSF13B (132003704): tumor necrosis factor receptor superfamily member 13B isoform X1 [K05150]
TNFRSF13C (132019167): tumor necrosis factor receptor superfamily member 13C isoform X1 [K05151]
TAP1 (132017858): antigen peptide transporter 1 [K05653; EC 7.4.2.14]
TAP2 (132017855): antigen peptide transporter 2 isoform X1 [K05654; EC 7.4.2.14]
LCK (132001992): tyrosine-protein kinase Lck [K05856; EC 2.7.10.2]
132027468: T-cell surface glycoprotein CD3 delta chain [K06450]
132027477: T-cell surface glycoprotein CD3 epsilon chain isoform X1 [K06451]
CD4 (132019914): T-cell surface glycoprotein CD4 isoform X1 [K06454]
CD8A (132022485): T-cell surface glycoprotein CD8 alpha chain [K06458]
CD8B (132022484): T-cell surface glycoprotein CD8 beta chain [K06459]
CD19 (132026784): B-lymphocyte antigen CD19 isoform X1 [K06465]
PTPRC (132025580): receptor-type tyrosine-protein phosphatase C isoform X1 [K06478; EC 3.1.3.48]
CD79A (132005002): B-cell antigen receptor complex-associated protein alpha chain [K06506]
IGLL1 (132023394): immunoglobulin lambda-like polypeptide 1 [K06554]
ICOS (132013480): inducible T-cell costimulator [K06713]
131999471: immunoglobulin heavy chain [K06856]
131999488: immunoglobulin heavy chain [K06856]
IKBKG (132006829): NF-kappa-B essential modulator isoform X1 [K07210]
132021583: tyrosine-protein kinase ZAP-70 isoform X1 [K07360; EC 2.7.10.2]
BTK (132006911): tyrosine-protein kinase BTK [K07370; EC 2.7.10.2]
BLNK (132016654): B-cell linker protein isoform X1 [K07371]
CIITA (132026903): MHC class II transactivator isoform X1 [K08060; EC 2.7.11.1]
RFX5 (132001473): DNA-binding protein RFX5 isoform X1 [K08061]
RFXANK (132011212): DNA-binding protein RFXANK [K08062]
RFXAP (132002961): regulatory factor X-associated protein [K08063]
AIRE (132012455): autoimmune regulator [K10603]
RAG1 (132010628): V(D)J recombination-activating protein 1 [K10628; EC 2.3.2.27]
DCLRE1C (132020150): DNA cross-link repair 1C protein [K10887; EC 3.1.-.-]
RAG2 (132010617): recombination-activating protein 2 [K10988]
AICDA (132020581): single-stranded DNA cytosine deaminase [K10989; EC 3.5.4.38]
JAK3 (132011164): tyrosine-protein kinase JAK3 isoform X1 [K11218; EC 2.7.10.2]
ORAI1 (132023129): calcium release-activated calcium channel protein 1 isoform X1 [K16056]
